MapMan bin: Cell wall organisation > lignin > monolignol glycosylation and deglycosylation
Species: Miscanthus sinensis
Database: MapMan bin assignment (PLAZA 5.0)
Identifier: 21.6.3
Parent bin: Cell wall organisation > lignin
Child terms with annotated genes: Cell wall organisation > lignin > monolignol glycosylation and deglycosylation > coniferin beta-glucosidase (7)

Cell wall organisation > lignin > monolignol glycosylation and deglycosylation > coniferin beta-glucosidase (7):
Misin12G147200, Misin11G142000, Misin11G141300, Misin11G141400, Misin11G141900, Misin11G141500, Misin12G147300
